Clusters of the STRING functional association network
Organism: Nicotiana tabacum
Each line gives the genes, then the name.

LOC107782948, LOC107785544, LOC107824457, LOC107762778, LOC107763243, LOC107760761, LOC107782814, LOC107785545, LOC107806939, LOC107819977, LOC107830482 -> Water channel activity, and DNA helicase, ATP-dependent, RecQ type
LOC107782948, LOC107785544, LOC107762778, LOC107760761, LOC107819977 -> DNA helicase, ATP-dependent, RecQ type, and Water channel activity
LOC107776534, LOC107809188, LOC107822404, XIP1-1-beta, XIP1-1-alpha -> SERine  Proteinase INhibitors, and Major intrinsic protein
LOC107762387, LOC107762384, LOC107763504, LOC107764022, LOC107764954, LOC107765069, LOC107766908, LOC107767025, LOC107767026, LOC107767965, LOC107768718, LOC107769948, LOC107772004, LOC107772005, LOC107772389, LOC107772595, LOC107773751, LOC107774741, LOC107775052, LOC107775803, LOC107778469, LOC107779932, LOC107780688, LOC107780946, LOC107781637, LOC107782007, LOC107783069, LOC107785859, LOC107786069, LOC107787500, LOC107787405, LOC107791271, LOC107791917, LOC107792440, LOC107799505, LOC107800680, LOC107803796, LOC107804707, LOC107807409, LOC107808250, LOC107808714, LOC107813014, LOC107813436, LOC107815302, LOC107815352, LOC107815304, LOC107815505, LOC107816763, LOC107823183, LOC107823498, LOC107824103, LOC107828261, LOC107830222, LOC107832192, LOC107832400, LOC107832402, A115_TOBAC, DHPS1 -> NADP-dependent oxidoreductase domain, and Hydroxypyruvate reductase activity
LOC107762387, LOC107762384, LOC107763504, LOC107764022, LOC107764954, LOC107765069, LOC107766908, LOC107767025, LOC107767026, LOC107767965, LOC107768718, LOC107769948, LOC107772004, LOC107772005, LOC107772389, LOC107773751, LOC107774741, LOC107775052, LOC107775803, LOC107778469, LOC107779932, LOC107780946, LOC107781637, LOC107782007, LOC107783069, LOC107785859, LOC107786069, LOC107787405, LOC107791271, LOC107791917, LOC107800680, LOC107803796, LOC107804707, LOC107807409, LOC107808250, LOC107808714, LOC107813014, LOC107813436, LOC107815302, LOC107815352, LOC107815304, LOC107815505, LOC107816763, LOC107823183, LOC107823498, LOC107824103, LOC107828261, LOC107830222, LOC107832192, LOC107832400, LOC107832402, A115_TOBAC, DHPS1 -> NADP-dependent oxidoreductase domain, and Hydroxypyruvate reductase activity
LOC107762387, LOC107762384, LOC107763504, LOC107764022, LOC107764954, LOC107765069, LOC107766908, LOC107767025, LOC107767026, LOC107767965, LOC107768718, LOC107772389, LOC107773751, LOC107774741, LOC107775052, LOC107775803, LOC107778469, LOC107779932, LOC107780946, LOC107781637, LOC107782007, LOC107783069, LOC107785859, LOC107786069, LOC107787405, LOC107791917, LOC107800680, LOC107803796, LOC107804707, LOC107807409, LOC107808250, LOC107808714, LOC107813014, LOC107813436, LOC107815302, LOC107815352, LOC107815304, LOC107815505, LOC107823183, LOC107823498, LOC107824103, LOC107828261, LOC107830222, LOC107832192, LOC107832400, LOC107832402, A115_TOBAC, DHPS1 -> NADP-dependent oxidoreductase domain, and Hydroxypyruvate reductase activity
LOC107762387, LOC107762384, LOC107763504, LOC107764022, LOC107765069, LOC107766908, LOC107767965, LOC107768718, LOC107772389, LOC107773751, LOC107774741, LOC107775803, LOC107778469, LOC107779932, LOC107780946, LOC107781637, LOC107782007, LOC107783069, LOC107785859, LOC107786069, LOC107787405, LOC107791917, LOC107800680, LOC107803796, LOC107804707, LOC107807409, LOC107808250, LOC107808714, LOC107813014, LOC107813436, LOC107815302, LOC107815352, LOC107815505, LOC107823183, LOC107823498, LOC107824103, LOC107828261, LOC107830222, LOC107832192, LOC107832400, LOC107832402, A115_TOBAC, DHPS1 -> NADP-dependent oxidoreductase domain, and Hydroxypyruvate reductase activity
LOC107763504, LOC107764022, LOC107765069, LOC107766908, LOC107767965, LOC107768718, LOC107772389, LOC107773751, LOC107774741, LOC107775803, LOC107778469, LOC107779932, LOC107780946, LOC107781637, LOC107783069, LOC107785859, LOC107786069, LOC107787405, LOC107791917, LOC107800680, LOC107803796, LOC107804707, LOC107807409, LOC107808250, LOC107808714, LOC107813014, LOC107813436, LOC107815302, LOC107815352, LOC107815505, LOC107823498, LOC107824103, LOC107828261, LOC107830222, LOC107832400, LOC107832402, A115_TOBAC, DHPS1 -> NADP-dependent oxidoreductase domain, and Diaminopimelate biosynthetic process
LOC107763504, LOC107764022, LOC107765069, LOC107766908, LOC107767965, LOC107768718, LOC107772389, LOC107773751, LOC107774741, LOC107775803, LOC107778469, LOC107780946, LOC107781637, LOC107783069, LOC107785859, LOC107786069, LOC107787405, LOC107791917, LOC107800680, LOC107803796, LOC107804707, LOC107807409, LOC107813014, LOC107813436, LOC107815302, LOC107815505, LOC107823498, LOC107824103, LOC107828261, LOC107830222, LOC107832402, A115_TOBAC, DHPS1 -> NADP-dependent oxidoreductase domain, and Diaminopimelate biosynthetic process
LOC107763504, LOC107764022, LOC107765069, LOC107766908, LOC107767965, LOC107768718, LOC107772389, LOC107773751, LOC107774741, LOC107775803, LOC107778469, LOC107781637, LOC107783069, LOC107785859, LOC107786069, LOC107787405, LOC107791917, LOC107800680, LOC107804707, LOC107807409, LOC107813014, LOC107813436, LOC107815302, LOC107823498, LOC107828261, LOC107830222, DHPS1 -> NADP-dependent oxidoreductase domain, and Diaminopimelate biosynthetic process
LOC107763504, LOC107764022, LOC107765069, LOC107767965, LOC107772389, LOC107773751, LOC107774741, LOC107775803, LOC107778469, LOC107781637, LOC107783069, LOC107787405, LOC107791917, LOC107800680, LOC107804707, LOC107807409, LOC107828261 -> Aldo-keto reductase, and Potassium channel, voltage-dependent, beta subunit, KCNAB-related
LOC107763504, LOC107765069, LOC107767965, LOC107772389, LOC107773751, LOC107774741, LOC107783069, LOC107787405, LOC107791917, LOC107800680, LOC107804707, LOC107828261 -> Mixed, incl. Siderophore metabolic process, and Potassium channel, voltage-dependent, beta subunit, KCNAB-related
LOC107763504, LOC107767965, LOC107773751, LOC107783069, LOC107787405, LOC107791917 -> Mixed, incl. Aldo-keto reductase family 2A, and Siderophore metabolic process
LOC107765718, LOC107766474, LOC107787978, LOC107815973, LOC107826648 -> Eukaryotic translation initiation factor 2 alpha subunit, and Initiation factor 2B-related
LOC107766908, LOC107785859, LOC107786069, LOC107813436, LOC107823498, DHPS1 -> Diaminopimelate biosynthetic process
LOC107780946, LOC107803796, LOC107815505, LOC107824103, LOC107832402, A115_TOBAC -> Hydroxypyruvate reductase activity, and Formate dehydrogenase (NAD+) activity
LOC107779932, LOC107808250, LOC107808714, LOC107815352, LOC107832400 -> Mixed, incl. Formate dehydrogenase (NAD+) activity, and Hydroxyphenylpyruvate reductase activity
MIP, LOC107762779, LOC107765716, LOC107771245, LOC107786005, LOC107795964, LOC107807629, LOC107814785, LOC107820272, LOC107821662, LOC107832543 -> Acid phosphatase, plant, and Water channel activity
LOC107762779, LOC107771245, LOC107807629, LOC107814785, LOC107832543 -> Mixed, incl. Polysaccharide biosynthesis, and Fasciclin-like arabinogalactan protein, group A
LOC107775280, LOC107788122, LOC107794022, LOC107797140, LOC107801620 -> Aquaporin transporter, and Regulation of cytokinin-activated signaling pathway
LOC107759173, LOC107786031, LOC107791261, LOC107829491, LOC107830039 -> Translation initiation factor eIF-2B subunit epsilon, W2 domain, and Initiation factor 2B-related
LOC107817177, LOC107769483, LOC107781926, LOC107790194, LOC107792688, LOC107810331 -> Mixed, incl. Transcription factor RADIALIS-like, and Domain of unknown function DUF4050
LOC107758966, LOC107759544, LOC107763020, LOC107764625, LOC107764790, LOC107765811, LOC107766786, LOC107767006, LOC107770405, LOC107771812, LOC107772090, LOC107776271, LOC107776253, LOC107776472, LOC107779368, LOC107781149, LOC107781669, LOC107782661, LOC107783004, LOC107783005, LOC107783429, LOC107783565, LOC107784814, LOC107785754, LOC107788398, LOC107789311, LOC107790748, LOC107791195, LOC107792567, LOC107795620, LOC107803259, LOC107812476, LOC107812511, LOC107816013, LOC107819193, LOC107819797, LOC107819883, LOC107820050, LOC107823032, LOC107826889, LOC107827126, LOC107827345, LOC107827539, LOC107827992, LOC107828639, LOC107831094 -> Macromolecule depalmitoylation, and Glycerophosphoryl diester phosphodiesterase family
LOC107758966, LOC107763020, LOC107764790, LOC107765811, LOC107766786, LOC107767006, LOC107770405, LOC107771812, LOC107772090, LOC107776271, LOC107776253, LOC107781149, LOC107783429, LOC107783565, LOC107784814, LOC107785754, LOC107789311, LOC107791195, LOC107792567, LOC107795620, LOC107803259, LOC107812476, LOC107812511, LOC107816013, LOC107819193, LOC107819797, LOC107819883, LOC107820050, LOC107826889, LOC107827126, LOC107827345, LOC107827992, LOC107828639, LOC107831094 -> Macromolecule depalmitoylation
LOC107758966, LOC107763020, LOC107764790, LOC107765811, LOC107767006, LOC107770405, LOC107772090, LOC107776271, LOC107776253, LOC107781149, LOC107783429, LOC107783565, LOC107784814, LOC107789311, LOC107791195, LOC107792567, LOC107795620, LOC107803259, LOC107812476, LOC107812511, LOC107816013, LOC107819193, LOC107819797, LOC107819883, LOC107826889, LOC107827345, LOC107827992, LOC107828639, LOC107831094 -> Macromolecule depalmitoylation, and Glycerophosphoryl diester phosphodiesterase family
LOC107758966, LOC107763020, LOC107767006, LOC107772090, LOC107776271, LOC107776253, LOC107781149, LOC107783429, LOC107789311, LOC107791195, LOC107792567, LOC107795620, LOC107803259, LOC107812476, LOC107812511, LOC107816013, LOC107819193, LOC107819797, LOC107819883, LOC107826889, LOC107827345, LOC107827992, LOC107828639, LOC107831094 -> Protein depalmitoylation, and Glycerophosphoryl diester phosphodiesterase family
LOC107758966, LOC107763020, LOC107767006, LOC107772090, LOC107776271, LOC107781149, LOC107783429, LOC107791195, LOC107792567, LOC107795620, LOC107812476, LOC107812511, LOC107816013, LOC107819193, LOC107826889, LOC107827345, LOC107828639 -> Protein depalmitoylation, and Glycerophosphoryl diester phosphodiesterase family
LOC107758966, LOC107763020, LOC107772090, LOC107783429, LOC107791195, LOC107795620, LOC107812476, LOC107812511, LOC107826889, LOC107827345, LOC107828639 -> Glycerophosphoryl diester phosphodiesterase family, and Protein depalmitoylation
LOC107763020, LOC107783429, LOC107791195, LOC107795620, LOC107812476, LOC107826889 -> Glycerophosphoryl diester phosphodiesterase family
LOC107776253, LOC107803259, LOC107819797, LOC107819883, LOC107827992, LOC107831094 -> Palmitoyl hydrolase activity, and Macromolecule depalmitoylation
LOC107759544, LOC107764625, LOC107776472, LOC107779368, LOC107783004, LOC107783005, LOC107788398, LOC107790748, LOC107823032, LOC107827539 -> Molybdate-anion transporter, and Macromolecule depalmitoylation
LOC107759544, LOC107776472, LOC107779368, LOC107783005, LOC107823032 -> Molybdate-anion transporter, and Glycosyltransferase 61
LOC107773449, LOC107759015, LOC107759983, LOC107761444, LOC107763861, LOC107764497, LOC107765620, LOC107768820, LOC107768957, LOC107770759, LOC107774293, LOC107774688, LOC107775309, LOC107777239, LOC107778420, LOC107778515, LOC107784058, LOC107784648, LOC107787031, LOC107790893, LOC107792451, LOC107793404, LOC107794224, LOC107794368, LOC107796521, LOC107800005, LOC107799909, LOC107802513, LOC107803293, LOC107803207, LOC107805793, LOC107806319, LOC107807128, LOC107807722, LOC107809197, LOC107810073, LOC107810127, LOC107812127, LOC107813286, LOC107813563, LOC107814341, LOC107814593, LOC107815593, LOC107816594, LOC107819314, LOC107820640, LOC107823873, LOC107825903, LOC107827013, LOC107831290, LOC107831840, LOC107831838, SEO2 -> Mixed, incl. Cytochrome b561/Cytochrome b reductase 1-like, and Cytochrome b5, heme-binding site
LOC107773449, LOC107759015, LOC107759983, LOC107761444, LOC107763861, LOC107765620, LOC107768820, LOC107768957, LOC107774688, LOC107775309, LOC107784648, LOC107787031, LOC107790893, LOC107793404, LOC107796521, LOC107802513, LOC107805793, LOC107807128, LOC107807722, LOC107809197, LOC107810073, LOC107813563, LOC107814341, LOC107814593, LOC107816594, LOC107825903, LOC107827013, LOC107831840, LOC107831838 -> Cytochrome b5, heme-binding site, and NADH:cytochrome b5 reductase-like
LOC107759015, LOC107759983, LOC107761444, LOC107765620, LOC107768820, LOC107768957, LOC107774688, LOC107784648, LOC107790893, LOC107796521, LOC107802513, LOC107805793, LOC107807128, LOC107807722, LOC107809197, LOC107813563, LOC107814593, LOC107816594, LOC107827013, LOC107831840, LOC107831838 -> Cytochrome b5, heme-binding site, and NADH:cytochrome b5 reductase-like
LOC107759015, LOC107759983, LOC107761444, LOC107765620, LOC107768820, LOC107768957, LOC107774688, LOC107790893, LOC107796521, LOC107807128, LOC107807722, LOC107809197, LOC107814593, LOC107816594, LOC107827013, LOC107831840 -> NADH:cytochrome b5 reductase-like, and Cytochrome b5, heme-binding site
LOC107759015, LOC107761444, LOC107768820, LOC107774688, LOC107790893, LOC107796521, LOC107807128, LOC107807722, LOC107809197, LOC107816594, LOC107827013 -> NADH:cytochrome b5 reductase-like, and Cytochrome b5, heme-binding site
LOC107759015, LOC107761444, LOC107796521, LOC107807128, LOC107807722 -> NADH:cytochrome b5 reductase-like, and Cytochrome b5, heme-binding site
LOC107773449, LOC107763861, LOC107775309, LOC107787031, LOC107793404, LOC107825903 -> Globin, and Domain of unknown function
LOC107764497, LOC107774293, LOC107777239, LOC107778515, LOC107784058, LOC107792451, LOC107794224, LOC107794368, LOC107800005, LOC107799909, LOC107803207, LOC107806319, LOC107810127, LOC107812127, LOC107813286, LOC107815593, LOC107819314, LOC107820640, LOC107823873, LOC107831290, SEO2 -> Cytochrome b561/Cytochrome b reductase 1-like, and DEP domain
